Phenylalanine metabolism in Sulfurihydrogenibium sp. (strain YO3AOP1)
Subsystem of Path2Models BMID000000141332, a genome-scale metabolic model of Sulfurihydrogenibium sp. (strain YO3AOP1). It holds 5 reactions and 3 genes.
The model assigns no subsystems; reactions are grouped by the KEGG pathway of their KEGG reaction, so a group may be only a fragment of its pathway. Arrows are two-way because the pipeline did not curate directions.

- 2-oxoglutarate + L-phenylalanine ⇌ keto-phenylpyruvate + L-glutamate in the intracellular. L-Phenylalanine:2-oxoglutarate aminotransferase (EC 2.6.1.1, 2.6.1.24, 2.6.1.42, 2.6.1.5, 2.6.1.57, 2.6.1.58, 2.6.1.60, 2.6.1.7, 2.6.1.9), encoded by SYO3AOP1_1771 or SYO3AOP1_0388.
- H2O + NAD(+) + L-phenylalanine ⇌ H(+) + NADH(2-) + NH4(+) + keto-phenylpyruvate in the intracellular. L-phenylalanine:NAD+ oxidoreductase (deaminating) (EC 1.4.1.20, 1.4.1.9), encoded by SYO3AOP1_0388 or SYO3AOP1_1771.
- H(+) + NADH(2-) + acetyl-CoA(4-) ⇌ CoA + acetaldehyde + NAD(+) in the intracellular. acetaldehyde:NAD+ oxidoreductase (CoA-acetylating) (EC 1.2.1.10), encoded by MetaCyc_GI6I_1119_MONOMER.
- H2O + dioxygen + L-phenylalanine ⇌ NH4(+) + keto-phenylpyruvate + hydrogen peroxide in the intracellular. L-Phenylalanine:oxygen oxidoreductase (deaminating) (EC 1.4.3.2), encoded by SYO3AOP1_0388 or SYO3AOP1_1771.
- pyruvate + L-phenylalanine ⇌ keto-phenylpyruvate + L-alanine zwitterion in the intracellular. L-phenylalanine:pyruvate aminotransferase (EC 2.6.1.58), encoded by SYO3AOP1_0388 or SYO3AOP1_1771.